Organism: Microbacter margulisiae. Proteins placed by automatic annotation (unreviewed entries).

Sub-pathway: FAD from FMN
Step 1 of 1: FAD synthase (EC 2.7.7.2); riboflavin kinase (EC 2.7.1.26). Genes: FHX64_002889 (A0A7W5H3Q3)
  FMN + ATP + H(+) = FAD + diphosphate [RHEA:17237]
  riboflavin + ATP = FMN + ADP + H(+) [RHEA:14357]

Pathway: FAD biosynthesis (cofactor biosynthesis) in Microbacter margulisiae.
